A KEGG organism pathway
Organism: Listeria grayi (Prokaryotes > Bacteria > Bacilli > Listeria)
Projected from a reference pathway through KEGG orthologs, so not all of it need apply to this organism.

[Reactions]
L-Leucine <=> 4-Methyl-2-oxopentanoate. L-Leucine + 2-Oxoglutarate <=> 4-Methyl-2-oxopentanoate + L-Glutamate (R01090, EC 2.6.1.42). Catalysed by branched-chain amino acid aminotransferase: ilvE (NCTC10812_01903).
4-Methyl-2-oxopentanoate + Thiamin diphosphate => 3-Methyl-1-hydroxybutyl-ThPP. 4-Methyl-2-oxopentanoate + Thiamin diphosphate <=> 3-Methyl-1-hydroxybutyl-ThPP + CO2 (R07601, EC 1.2.4.4). Catalysed by 2-oxoisovalerate dehydrogenase E1 component subunit alpha: bfmBAA (NCTC10812_01310); 2-oxoisovalerate dehydrogenase E1 component subunit beta: bfmBAB (NCTC10812_01311).
3-Methyl-1-hydroxybutyl-ThPP + Enzyme N6-(lipoyl)lysine <=> [Dihydrolipoyllysine-residue (2-methylpropanoyl)transferase] S-(3-methylbutanoyl)dihydrolipoyllysine + Thiamin diphosphate (R07602, EC 1.2.4.4). Catalysed by 2-oxoisovalerate dehydrogenase E1 component subunit alpha: bfmBAA; 2-oxoisovalerate dehydrogenase E1 component subunit beta: bfmBAB.
[Dihydrolipoyllysine-residue (2-methylpropanoyl)transferase] S-(3-methylbutanoyl)dihydrolipoyllysine => 3-Methylbutanoyl-CoA + Enzyme N6-(dihydrolipoyl)lysine. 3-Methylbutanoyl-CoA + Enzyme N6-(dihydrolipoyl)lysine <=> CoA + [Dihydrolipoyllysine-residue (2-methylpropanoyl)transferase] S-(3-methylbutanoyl)dihydrolipoyllysine (R04097, EC 2.3.1.168). Catalysed by 2-oxoisovalerate dehydrogenase E2 component (dihydrolipoyl transacylase): pdhC_1 (NCTC10812_01312).
Enzyme N6-(dihydrolipoyl)lysine => Enzyme N6-(lipoyl)lysine. Enzyme N6-(dihydrolipoyl)lysine + NAD+ <=> Enzyme N6-(lipoyl)lysine + NADH + H+ (R07618, EC 1.8.1.4). Catalysed by dihydrolipoyl dehydrogenase: lpd (NCTC10812_01309), pdhD (NCTC10812_01831).
3-Methyl-2-oxobutanoic acid + Thiamin diphosphate => 2-Methyl-1-hydroxypropyl-ThPP. 3-Methyl-2-oxobutanoic acid + Thiamin diphosphate <=> 2-Methyl-1-hydroxypropyl-ThPP + CO2 (R07599, EC 1.2.4.4). Catalysed by 2-oxoisovalerate dehydrogenase E1 component subunit alpha: bfmBAA; 2-oxoisovalerate dehydrogenase E1 component subunit beta: bfmBAB.
2-Methyl-1-hydroxypropyl-ThPP + Enzyme N6-(lipoyl)lysine <=> [Dihydrolipoyllysine-residue (2-methylpropanoyl)transferase] S-(2-methylpropanoyl)dihydrolipoyllysine + Thiamin diphosphate (R07600, EC 1.2.4.4). Catalysed by 2-oxoisovalerate dehydrogenase E1 component subunit alpha: bfmBAA; 2-oxoisovalerate dehydrogenase E1 component subunit beta: bfmBAB.
(S)-3-Methyl-2-oxopentanoic acid + Thiamin diphosphate => 2-Methyl-1-hydroxybutyl-ThPP. (S)-3-Methyl-2-oxopentanoic acid + Thiamin diphosphate <=> 2-Methyl-1-hydroxybutyl-ThPP + CO2 (R07603, EC 1.2.4.4). Catalysed by 2-oxoisovalerate dehydrogenase E1 component subunit alpha: bfmBAA; 2-oxoisovalerate dehydrogenase E1 component subunit beta: bfmBAB.
Enzyme N6-(lipoyl)lysine + 2-Methyl-1-hydroxybutyl-ThPP => [Dihydrolipoyllysine-residue (2-methylpropanoyl)transferase] S-(2-methylbutanoyl)dihydrolipoyllysine + Thiamin diphosphate. 2-Methyl-1-hydroxybutyl-ThPP + Enzyme N6-(lipoyl)lysine <=> [Dihydrolipoyllysine-residue (2-methylpropanoyl)transferase] S-(2-methylbutanoyl)dihydrolipoyllysine + Thiamin diphosphate (R07604, EC 1.2.4.4). Catalysed by 2-oxoisovalerate dehydrogenase E1 component subunit alpha: bfmBAA; 2-oxoisovalerate dehydrogenase E1 component subunit beta: bfmBAB.
[Dihydrolipoyllysine-residue (2-methylpropanoyl)transferase] S-(2-methylbutanoyl)dihydrolipoyllysine => (S)-2-Methylbutanoyl-CoA + Enzyme N6-(dihydrolipoyl)lysine. (S)-2-Methylbutanoyl-CoA + Enzyme N6-(dihydrolipoyl)lysine <=> CoA + [Dihydrolipoyllysine-residue (2-methylpropanoyl)transferase] S-(2-methylbutanoyl)dihydrolipoyllysine (R03174, EC 2.3.1.168). Catalysed by 2-oxoisovalerate dehydrogenase E2 component (dihydrolipoyl transacylase): pdhC_1.
Acetyl-CoA + Acetoacetyl-CoA => (S)-3-Hydroxy-3-methylglutaryl-CoA. (S)-3-Hydroxy-3-methylglutaryl-CoA + CoA <=> Acetyl-CoA + H2O + Acetoacetyl-CoA (R01978, EC 2.3.3.10). Catalysed by hydroxymethylglutaryl-CoA synthase: pksG (NCTC10812_01116).
[Dihydrolipoyllysine-residue (2-methylpropanoyl)transferase] S-(2-methylpropanoyl)dihydrolipoyllysine => 2-Methylpropanoyl-CoA + Enzyme N6-(dihydrolipoyl)lysine. 2-Methylpropanoyl-CoA + Enzyme N6-(dihydrolipoyl)lysine <=> CoA + [Dihydrolipoyllysine-residue (2-methylpropanoyl)transferase] S-(2-methylpropanoyl)dihydrolipoyllysine (R02662, EC 2.3.1.168). Catalysed by 2-oxoisovalerate dehydrogenase E2 component (dihydrolipoyl transacylase): pdhC_1.
(S)-3-Hydroxyisobutyrate <=> (S)-Methylmalonate semialdehyde. (S)-3-Hydroxyisobutyrate + NAD+ <=> (S)-Methylmalonate semialdehyde + NADH + H+ (R05066, EC 1.1.1.31). Catalysed by 3-hydroxyisobutyrate dehydrogenase: garR (NCTC10812_01867).
(S)-Methylmalonate semialdehyde => Methylmalonate. (S)-Methylmalonate semialdehyde + NAD+ + H2O <=> Methylmalonate + NADH + H+ (R03869, EC 1.2.1.3). Catalysed by aldehyde dehydrogenase (NAD+): aldA_1 (NCTC10812_00407).
L-Valine <=> 3-Methyl-2-oxobutanoic acid. L-Valine + 2-Oxoglutarate <=> 3-Methyl-2-oxobutanoic acid + L-Glutamate (R01214, EC 2.6.1.42). Catalysed by branched-chain amino acid aminotransferase: ilvE.
L-Isoleucine <=> (S)-3-Methyl-2-oxopentanoic acid. L-Isoleucine + 2-Oxoglutarate <=> (S)-3-Methyl-2-oxopentanoic acid + L-Glutamate (R02199, EC 2.6.1.42). Catalysed by branched-chain amino acid aminotransferase: ilvE.

This pathway is Valine, leucine and isoleucine degradation - Listeria grayi.
KEGG pathway lgz00280
Class: Metabolism > Amino acid metabolism
